L-lysine biosynthesis via DAP pathway in Variibacter gotjawalensis

Class: Amino-acid biosynthesis. Proteins placed by automatic annotation (unreviewed entries).

Sub-pathway: (S)-tetrahydrodipicolinate from L-aspartate
Step 1 of 4: aspartate kinase (EC 2.7.2.4). Genes: lysC (GJW-30_1_01003, A0A0S3PRG8)
  L-aspartate + ATP = 4-phospho-L-aspartate + ADP [RHEA:23776]
Step 2 of 4: aspartate-semialdehyde dehydrogenase (EC 1.2.1.11). Genes: asd2 (GJW-30_1_00760, A0A0S3PQR2)
  L-aspartate 4-semialdehyde + phosphate + NADP(+) = 4-phospho-L-aspartate + NADPH + H(+) [RHEA:24284]
Step 3 of 4: 4-hydroxy-tetrahydrodipicolinate synthase (EC 4.3.3.7). Genes: dapA_2 (GJW-30_1_03288, A0A0S3PXW7)
  L-aspartate 4-semialdehyde + pyruvate = (2S,4S)-4-hydroxy-2,3,4,5-tetrahydrodipicolinate + H2O + H(+) [RHEA:34171]
Step 4 of 4: 4-hydroxy-tetrahydrodipicolinate reductase (EC 1.17.1.8). Genes: dapB (GJW-30_1_04316, A0A0S3Q0R2)
  (S)-2,3,4,5-tetrahydrodipicolinate + NAD(+) + H2O = (2S,4S)-4-hydroxy-2,3,4,5-tetrahydrodipicolinate + NADH + H(+) [RHEA:35323]
  (S)-2,3,4,5-tetrahydrodipicolinate + NADP(+) + H2O = (2S,4S)-4-hydroxy-2,3,4,5-tetrahydrodipicolinate + NADPH + H(+) [RHEA:35331]

Sub-pathway: LL-2,6-diaminopimelate from (S)-tetrahydrodipicolinate (succinylase route)
Step 1 of 3: 2,3,4,5-tetrahydropyridine-2,6-dicarboxylate N-succinyltransferase (EC 2.3.1.117). Genes: dapD (GJW-30_1_00489, A0A0S3PPY4)
  (S)-2,3,4,5-tetrahydrodipicolinate + succinyl-CoA + H2O = (S)-2-succinylamino-6-oxoheptanedioate + CoA [RHEA:17325]
Step 3 of 3: succinyl-diaminopimelate desuccinylase (EC 3.5.1.18). Genes: dapE_1 (GJW-30_1_00665, A0A0S3PQD3)
  N-succinyl-(2S,6S)-2,6-diaminopimelate + H2O = (2S,6S)-2,6-diaminopimelate + succinate [RHEA:22608]

Sub-pathway: DL-2,6-diaminopimelate from LL-2,6-diaminopimelate
Step 1 of 1: diaminopimelate epimerase (EC 5.1.1.7). Genes: dapF (GJW-30_1_01269, A0A0S3PS19)
  (2S,6S)-2,6-diaminopimelate = meso-2,6-diaminopimelate [RHEA:15393]

Sub-pathway: L-lysine from DL-2,6-diaminopimelate
Step 1 of 1: diaminopimelate decarboxylase (EC 4.1.1.20). Genes: lysA (GJW-30_1_00502, A0A0S3PPV9)
  meso-2,6-diaminopimelate + H(+) = L-lysine + CO2 [RHEA:15101]
